# RNA processing > pre-mRNA splicing > U1/U2/U4/U5-associated Sm accessory ribonucleoprotein complex

Organism: Erigeron canadensis
Source: MapMan bin assignment (PLAZA 5.0)

RNA processing > pre-mRNA splicing > U1/U2/U4/U5-associated Sm accessory ribonucleoprotein complex > component Sm-B (1):
- ECA238G0265

RNA processing > pre-mRNA splicing > U1/U2/U4/U5-associated Sm accessory ribonucleoprotein complex > component Sm-D1 (1):
ECA247G0841

RNA processing > pre-mRNA splicing > U1/U2/U4/U5-associated Sm accessory ribonucleoprotein complex > component Sm-D2 (2):
- ECA236G0463
- ECA247G2756

RNA processing > pre-mRNA splicing > U1/U2/U4/U5-associated Sm accessory ribonucleoprotein complex > component Sm-D3 (1):
ECA233G2472

RNA processing > pre-mRNA splicing > U1/U2/U4/U5-associated Sm accessory ribonucleoprotein complex > component Sm-E (2):
ECA234G0975 ECA246G2650

RNA processing > pre-mRNA splicing > U1/U2/U4/U5-associated Sm accessory ribonucleoprotein complex > component Sm-F (2):
ECA236G1467, ECA238G1049

RNA processing > pre-mRNA splicing > U1/U2/U4/U5-associated Sm accessory ribonucleoprotein complex > component Sm-G (2):
ECA234G1135, ECA248G1143

Identifier: 16.2.2
Parent bin: RNA processing > pre-mRNA splicing
Child terms with annotated genes: RNA processing > pre-mRNA splicing > U1/U2/U4/U5-associated Sm accessory ribonucleoprotein complex > component Sm-B (1); RNA processing > pre-mRNA splicing > U1/U2/U4/U5-associated Sm accessory ribonucleoprotein complex > component Sm-D1 (1); RNA processing > pre-mRNA splicing > U1/U2/U4/U5-associated Sm accessory ribonucleoprotein complex > component Sm-D2 (2); RNA processing > pre-mRNA splicing > U1/U2/U4/U5-associated Sm accessory ribonucleoprotein complex > component Sm-D3 (1); RNA processing > pre-mRNA splicing > U1/U2/U4/U5-associated Sm accessory ribonucleoprotein complex > component Sm-E (2); RNA processing > pre-mRNA splicing > U1/U2/U4/U5-associated Sm accessory ribonucleoprotein complex > component Sm-F (2); RNA processing > pre-mRNA splicing > U1/U2/U4/U5-associated Sm accessory ribonucleoprotein complex > component Sm-G (2)
